# Lipid metabolism > lipid degradation > fatty acid degradation

Organism: Punica granatum
Source: MapMan bin assignment (PLAZA 5.0)

Lipid metabolism > lipid degradation > fatty acid degradation > peroxisomal long-chain acyl-CoA synthetase (LACS6/7) (2):
PGR004G1037, PGR031G2602

Lipid metabolism > lipid degradation > fatty acid degradation > core beta-oxidation (9):
- PGR004G1916
- PGR031G0202
- PGR031G1102
- PGR044G0189
- PGR044G1837
- PGR102G0764
- PGR142G0739
- PGR142G3199
- PGR142G3602

Lipid metabolism > lipid degradation > fatty acid degradation > alternative beta-oxidation (1):
PGR083G0297

Lipid metabolism > lipid degradation > fatty acid degradation > alpha-oxidation (1):
PGR044G0960

Lipid metabolism > lipid degradation > fatty acid degradation > auxiliary degradation activities (8):
PGR004G2417 PGR031G0448 PGR031G2340 PGR044G0149 PGR044G0512 PGR044G2295 PGR102G3338 PGR119G1868

Lipid metabolism > lipid degradation > fatty acid degradation > glyoxylate cycle (7):
- PGR102G2786
- PGR042G3406
- PGR119G0960
- PGR044G1202
- PGR042G3476
- PGR142G3606
- PGR031G0662

Identifier: 5.7.3
Parent bin: Lipid metabolism > lipid degradation
Child terms with annotated genes: Lipid metabolism > lipid degradation > fatty acid degradation > peroxisomal long-chain acyl-CoA synthetase (LACS6/7) (2); Lipid metabolism > lipid degradation > fatty acid degradation > core beta-oxidation (9); Lipid metabolism > lipid degradation > fatty acid degradation > alternative beta-oxidation (1); Lipid metabolism > lipid degradation > fatty acid degradation > alpha-oxidation (1); Lipid metabolism > lipid degradation > fatty acid degradation > auxiliary degradation activities (8); Lipid metabolism > lipid degradation > fatty acid degradation > glyoxylate cycle (7)
